# EIF4E1B
Organism: Homo sapiens
Evidence: text mining, prediction, high-throughput screens or automatic expansion of pathway diagrams; not curated as such by hand
Identifier: A6NMX2
Protein name: Eukaryotic translation initiation factor 4E type 1B

Text-mined or predicted regulation:
- Transcription factors without a cited paper, each regulates transcription of EIF4E1B: CTCF, EGR1, ETS1, STAT1, TFAP2C [PAZAR, DoRothEA confidence D]